Malonyl-CoA biosynthesis in Planobispora longispora

Class: Lipid metabolism. Proteins placed by automatic annotation (unreviewed entries).

Other members. Genes: Plo01_77840 (A0A8J3RVD0)
